A KEGG organism pathway
Organism: Thalassospira indica (Prokaryotes > Bacteria > Alphaproteobacteria > Thalassospira)
Projected from a reference pathway through KEGG orthologs, so not all of it need apply to this organism.

## Interactions and regulation (reference wiring, genes placed by orthology)
* DY252_17785 [cheA] activates DY252_17520 [cheY]/DY252_17775 [cheY]/DY252_10710 [cheY] and DY252_17770 [cheB] by phosphorylation.
* DY252_17770 [cheB] activates and inhibits DY252_02990 [mcp] group (DY252_02990 [mcp], DY252_12380 [mcp], DY252_08230 [mcp], DY252_16715 [mcp], DY252_08340 [mcp], DY252_21615 [mcp], DY252_22100 [mcp], DY252_00750 [mcp], DY252_00755 [mcp], DY252_05265 [mcp], DY252_05270 [mcp], DY252_09915 [mcp], DY252_18485 [mcp], DY252_14315 [mcp], DY252_10595 [mcp], DY252_10600 [mcp], DY252_14840 [mcp], DY252_14945 [mcp], DY252_06565 [mcp], DY252_06570 [mcp], DY252_10770 [mcp], DY252_10995 [mcp], DY252_15125 [mcp], DY252_02590 [mcp], DY252_19770 [mcp]) and DY252_12055 [aer]/DY252_04200 [aer] by demethylation.
* DY252_12055 [aer]/DY252_04200 [aer] activates the complex of DY252_17780 [cheW] + DY252_17785 [cheA].
* DY252_02990 [mcp] group activates the complex of DY252_17780 [cheW] + DY252_17785 [cheA].
* DY252_17520 [cheY]/DY252_17775 [cheY]/DY252_10710 [cheY] acts indirectly on the complex of fliN + fliM + fliG.
* DY252_17520 [cheY]/DY252_17775 [cheY]/DY252_10710 [cheY] dissociates from DY252_04620 [cheC].
* The complex of fliN + fliM + fliG acts indirectly on the complex of motA group (motA, DY252_17675 [motA], DY252_04880 [motA], DY252_10990 [motA]) + DY252_13020 [motB] group (DY252_13020 [motB], DY252_17505 [motB], DY252_09975 [motB], DY252_04875 [motB], DY252_10985 [motB]).
* DY252_17765 [cheR] activates and inhibits DY252_02990 [mcp] group and DY252_12055 [aer]/DY252_04200 [aer] by methylation.
* DY252_04275 [cheZ]/DY252_04300 [cheZ]/DY252_17515 [cheZ] inhibits DY252_17520 [cheY]/DY252_17775 [cheY]/DY252_10710 [cheY] by dephosphorylation.
* fliN inhibits DY252_17520 [cheY]/DY252_17775 [cheY]/DY252_10710 [cheY] by dephosphorylation.
* D-Ribose activates DY252_18810 [rbsB] group (DY252_18810 [rbsB], DY252_12560 [rbsB], DY252_06015 [rbsB], DY252_06025 [rbsB], DY252_19330 [rbsB]).
* Dipeptide activates DY252_18065 [dppA].

## Genes
* DY252_02990: HAMP domain-containing protein [K03406]
* DY252_12380: methyl-accepting chemotaxis protein [K03406]
* DY252_08230: HAMP domain-containing protein [K03406]
* DY252_16715: methyl-accepting chemotaxis protein [K03406]
* DY252_08340: GAF domain-containing protein [K03406]
* DY252_21615: methyl-accepting chemotaxis protein [K03406]
* DY252_22100: methyl-accepting chemotaxis protein [K03406]
* DY252_00750: methyl-accepting chemotaxis protein [K03406]
* DY252_00755: methyl-accepting chemotaxis protein [K03406]
* DY252_05265: methyl-accepting chemotaxis protein [K03406]
* DY252_05270: PAS domain S-box protein [K03406]
* DY252_09915: methyl-accepting chemotaxis protein [K03406]
* DY252_18485: methyl-accepting chemotaxis protein [K03406]
* DY252_14315: methyl-accepting chemotaxis protein [K03406]
* DY252_10595: methyl-accepting chemotaxis protein [K03406]
* DY252_10600: methyl-accepting chemotaxis protein [K03406]
* DY252_14840: methyl-accepting chemotaxis protein [K03406]
* DY252_14945: methyl-accepting chemotaxis protein [K03406]
* DY252_06565: HAMP domain-containing protein [K03406]
* DY252_06570: HAMP domain-containing protein [K03406]
* DY252_10770: methyl-accepting chemotaxis protein [K03406]
* DY252_10995: HAMP domain-containing protein [K03406]
* DY252_15125: methyl-accepting chemotaxis protein [K03406]
* DY252_02590: methyl-accepting chemotaxis protein [K03406]
* DY252_19770: chemotaxis protein [K03406]
* DY252_12055: PAS domain S-box protein [K03776]
* DY252_04200: chemotaxis protein [K03776]
* DY252_18810: ABC transporter substrate-binding protein [K10439]
* DY252_12560: ribose ABC transporter substrate-binding protein [K10439]
* DY252_06015: sugar ABC transporter substrate-binding protein [K10439]
* DY252_06025: ABC transporter substrate-binding protein [K10439]
* DY252_19330: transporter [K10439]
* DY252_18065: ABC transporter substrate-binding protein [K12368]
* DY252_17785: hybrid sensor histidine kinase/response regulator [K03407; EC 2.7.13.3]
* DY252_17780: chemotaxis protein CheW [K03408]
* DY252_17520: response regulator [K03413]
* DY252_17775: response regulator [K03413]
* DY252_10710: response regulator [K03413]
* DY252_04620: chemotaxis protein CheC [K03410]
* DY252_04275: hypothetical protein [K03414]
* DY252_04300: hypothetical protein [K03414]
* DY252_17515: chemotaxis protein CheZ [K03414]
* DY252_17770: chemotaxis response regulator protein-glutamate methylesterase [K03412; EC 3.1.1.61, 3.5.1.44]
* DY252_17765: protein-glutamate O-methyltransferase CheR [K00575; EC 2.1.1.80]
* fliG (DY252_13505): flagellar motor switch protein FliG [K02410]
* fliM (DY252_17535): flagellar motor switch protein FliM [K02416]
* fliN (DY252_17670): flagellar motor switch protein FliN [K02417]
* fliN (DY252_15470): flagellar motor switch protein FliN [K02417]
* motA (DY252_13015): flagellar motor stator protein MotA [K02556]
* DY252_17675: flagellar motor protein MotA [K02556]
* DY252_04880: flagellar motor protein PomA [K02556]
* DY252_10990: flagellar motor protein MotA [K02556]
* DY252_13020: hypothetical protein [K02557]
* DY252_17505: chemotaxis protein MotB [K02557]
* DY252_09975: peptidoglycan -binding protein [K02557]
* DY252_04875: cell envelope biogenesis protein OmpA [K02557]
* DY252_10985: hypothetical protein [K02557]

## Compounds on the reference map, across all species
L-Aspartate; Dipeptide; D-Ribose; D-Galactose; Maltose; Serine

Name of this pathway: Bacterial chemotaxis - Thalassospira indica
KEGG pathway tii02030
Class: Cellular Processes > Cell motility

Chemotaxis is the process by which cells sense chemical gradients in their environment and then move towards more favorable conditions. In chemotaxis, events at the receptors control autophosphorylation of the CheA histidine kinase, and the phosphohistidine is the substrate for the response regulator CheY, which catalyzes the transfer of the phosphoryl group to a conserved aspartate. The resulting CheY-P can interact with the switch mechanism in the motor. This interaction causes a change in behavior, such as in direction or speed of rotation of flagella.

## Related pathways
* Flagellar assembly
